(R)-mevalonate biosynthesis in Capsicum baccatum

Class: Metabolic intermediate biosynthesis. Proteins placed by automatic annotation (unreviewed entries).

Sub-pathway: (R)-mevalonate from acetyl-CoA
Step 2 of 3: hydroxymethylglutaryl-CoA synthase (EC 2.3.3.10). Genes: CQW23_30194 (A0A2G2VBA8), CQW23_18458 (A0A2G2W303), CQW23_00290 (A0A2G2XKD2)
  acetoacetyl-CoA + acetyl-CoA + H2O = (3S)-3-hydroxy-3-methylglutaryl-CoA + CoA + H(+) [RHEA:10188]
Step 3 of 3: hydroxymethylglutaryl-CoA reductase (NADPH) (EC 1.1.1.34). Genes: CQW23_09459 (A0A2G2WWW4), CQW23_11033 (A0A2G2X1A8), CQW23_03248 (A0A2G2XB84), CQW23_04738 (A0A2G2XFH4)
  (R)-mevalonate + 2 NADP(+) + CoA = (3S)-3-hydroxy-3-methylglutaryl-CoA + 2 NADPH + 2 H(+) [RHEA:15989]
